CTP biosynthesis via de novo pathway in Streptohalobacillus salinus

Class: Pyrimidine metabolism. Proteins placed by automatic annotation (unreviewed entries).

Sub-pathway: UDP from UMP (UMPK route)
Step 1 of 1: UMP kinase (EC 2.7.4.22). Genes: pyrH (DES38_10281, A0A2V3WCP2)
  UMP + ATP = UDP + ADP [RHEA:24400]

Sub-pathway: CTP from UDP
Step 2 of 2: CTP synthase (glutamine hydrolyzing) (EC 6.3.4.2). Genes: pyrG (DES38_10380, A0A2V3WBX6)
  UTP + L-glutamine + ATP + H2O = CTP + L-glutamate + ADP + phosphate + 2 H(+) [RHEA:26426]
  UTP + NH4(+) + ATP = CTP + ADP + phosphate + 2 H(+) [RHEA:16597]
  L-glutamine + H2O = L-glutamate + NH4(+) [RHEA:15889]
